CMP-3-deoxy-D-manno-octulosonate biosynthesis in Thiomicrospira cyclica ALM1

Class: Nucleotide-sugar biosynthesis. Proteins placed by automatic annotation (unreviewed entries).

Sub-pathway: CMP-3-deoxy-D-manno-octulosonate from 3-deoxy-D-manno-octulosonate and CTP
Step 1 of 1: 3-deoxy-manno-octulosonate cytidylyltransferase (EC 2.7.7.38). Genes: kdsB (Thicy_1087, F6D8K3), kdsB (Thicy_0073, F6D918)
  3-deoxy-alpha-D-manno-oct-2-ulosonate + CTP = CMP-3-deoxy-beta-D-manno-octulosonate + diphosphate [RHEA:23448]
